Pathway: Glycine, serine and threonine metabolism - Orientia tsutsugamushi Boryong
KEGG pathway ots00260
Organism: Orientia tsutsugamushi Boryong (Prokaryotes > Bacteria > Alphaproteobacteria > Orientia)
Derived from the reference map by orthology, which does not show that the pathway is active here.
Class: Metabolism > Amino acid metabolism

## Reactions
- L-Aspartate => 4-Phospho-L-aspartate. ATP + L-Aspartate <=> ADP + 4-Phospho-L-aspartate (R00480, EC 2.7.2.4). Catalysed by aspartate kinase: lysC (OTBS_1537).
- 4-Phospho-L-aspartate => L-Aspartate 4-semialdehyde. L-Aspartate 4-semialdehyde + Orthophosphate + NADP+ <=> 4-Phospho-L-aspartate + NADPH + H+ (R02291, EC 1.2.1.11). Catalysed by aspartate-semialdehyde dehydrogenase: asd (OTBS_1798).
- Glycine <=> L-Serine. 5,10-Methylenetetrahydrofolate + Glycine + H2O <=> Tetrahydrofolate + L-Serine (R00945, EC 2.1.2.1). Catalysed by glycine hydroxymethyltransferase: glyA (OTBS_0253).
- Dihydrolipoylprotein => Lipoylprotein. Dihydrolipoylprotein + NAD+ <=> Lipoylprotein + NADH + H+ (R03815, EC 1.8.1.4). Catalysed by dihydrolipoyl dehydrogenase: lpdA (OTBS_0019).
- Glycine => 5-Aminolevulinate. Succinyl-CoA + Glycine <=> 5-Aminolevulinate + CoA + CO2 (R00830, EC 2.3.1.37). Catalysed by 5-aminolevulinate synthase: hemA (OTBS_0349).
- L-Serine => Phosphatidylserine. CDP-diacylglycerol + L-Serine <=> CMP + Phosphatidylserine (R01800, EC 2.7.8.8). Catalysed by CDP-diacylglycerol---serine O-phosphatidyltransferase: pssA (OTBS_0146).
